Monobactam biosynthesis - Magnolia sinica
KEGG pathway msin00261
Organism: Magnolia sinica (Eukaryotes > Plants > other Core angiosperms > Magnolia family)
Projected from a reference pathway through KEGG orthologs, so not all of it need apply to this organism.
Class: Metabolism > Biosynthesis of other secondary metabolites

Reactions
* L-Aspartate => 4-Phospho-L-aspartate. ATP + L-Aspartate <=> ADP + 4-Phospho-L-aspartate (R00480, EC 2.7.2.4). Catalysed by aspartate kinase: 131239314, 131239318, 131239322, 131241418; bifunctional aspartokinase / homoserine dehydrogenase 1: 131222710.
* Sulfate => Adenylyl sulfate. ATP + Sulfate <=> Diphosphate + Adenylyl sulfate (R00529, EC 2.7.7.4). Catalysed by 3'-phosphoadenosine 5'-phosphosulfate synthase: 131248908, 131243451, 131232506.
* Pyruvate + L-Aspartate 4-semialdehyde => (2S,4S)-4-Hydroxy-2,3,4,5-tetrahydrodipicolinate. L-Aspartate 4-semialdehyde + Pyruvate <=> (2S,4S)-4-Hydroxy-2,3,4,5-tetrahydrodipicolinate + H2O (R10147, EC 4.3.3.7). Catalysed by 4-hydroxy-tetrahydrodipicolinate synthase: 131252832.
* (2S,4S)-4-Hydroxy-2,3,4,5-tetrahydrodipicolinate => 2,3,4,5-Tetrahydrodipicolinate. 2,3,4,5-Tetrahydrodipicolinate + NAD+ + H2O <=> (2S,4S)-4-Hydroxy-2,3,4,5-tetrahydrodipicolinate + NADH + H+ (R04198, EC 1.17.1.8). Catalysed by 4-hydroxy-tetrahydrodipicolinate reductase: 131221632.
* (2S,4S)-4-Hydroxy-2,3,4,5-tetrahydrodipicolinate => 2,3,4,5-Tetrahydrodipicolinate. 2,3,4,5-Tetrahydrodipicolinate + NADP+ + H2O <=> (2S,4S)-4-Hydroxy-2,3,4,5-tetrahydrodipicolinate + NADPH + H+ (R04199, EC 1.17.1.8). Catalysed by 4-hydroxy-tetrahydrodipicolinate reductase: 131221632.

Other genes on the map
* 131243477: uncharacterized protein LOC131243477 isoform X1 [K00133; EC 1.2.1.11]
